Organism: Malus domestica
Source: PlantRegMap (part 1 of 8)
Method: promoter scan with the factor's binding motif, no further support

Genes with the motif in their promoter (15525):
MDP0000003514, MDP0000003574, MDP0000004417, MDP0000005892, MDP0000010610, MDP0000010619, MDP0000010661, MDP0000010811, MDP0000013380, MDP0000014365, MDP0000014856, MDP0000017063, MDP0000017200, MDP0000020140, MDP0000020317, MDP0000022754, MDP0000022758, MDP0000022760, MDP0000023025, MDP0000023665, MDP0000023799, MDP0000024218, MDP0000024484, MDP0000025650, MDP0000026750,
MDP0000027925, MDP0000029168, MDP0000030527, MDP0000033287, MDP0000033325, MDP0000033699, MDP0000034112, MDP0000034168, MDP0000035240, MDP0000035633, MDP0000035877, MDP0000036030, MDP0000036086, MDP0000036388, MDP0000036764, MDP0000037080, MDP0000037573, MDP0000037777, MDP0000037858, MDP0000039653, MDP0000040083, MDP0000040235, MDP0000040238, MDP0000040244, MDP0000040248,
MDP0000040251, MDP0000040255, MDP0000040259, MDP0000044099, MDP0000044157, MDP0000044356, MDP0000044656, MDP0000045577, MDP0000045645, MDP0000047001, MDP0000049514, MDP0000050082, MDP0000050893, MDP0000051962, MDP0000052249, MDP0000052269, MDP0000052541, MDP0000052608, MDP0000052687, MDP0000057960, MDP0000058031, MDP0000058172, MDP0000059789, MDP0000060858, MDP0000061330,
MDP0000061332, MDP0000062148, MDP0000063793, MDP0000065186, MDP0000066637, MDP0000067701, MDP0000067999, MDP0000069412, MDP0000072427, MDP0000075705, MDP0000077529, MDP0000077736, MDP0000077749, MDP0000077753, MDP0000078033, MDP0000080874, MDP0000081043, MDP0000083035, MDP0000083486, MDP0000084203, MDP0000084955, MDP0000086690, MDP0000087653, MDP0000088105, MDP0000088302,
MDP0000088540, MDP0000088659, MDP0000088953, MDP0000090045, MDP0000090198, MDP0000090281, MDP0000090454, MDP0000091547, MDP0000091664, MDP0000092692, MDP0000094058, MDP0000094595, MDP0000094843, MDP0000094857, MDP0000094858, MDP0000095013, MDP0000095375, MDP0000099046, MDP0000101302, MDP0000101718, MDP0000105689, MDP0000108861, MDP0000112687, MDP0000116296, MDP0000116543,
MDP0000118748, MDP0000118804, MDP0000118810, MDP0000118831, MDP0000118858, MDP0000118922, MDP0000118943, MDP0000119010, MDP0000119014, MDP0000119028, MDP0000119031, MDP0000119035, MDP0000119066, MDP0000119068, MDP0000119104, MDP0000119129, MDP0000119134, MDP0000119139, MDP0000119140, MDP0000119148, MDP0000119183, MDP0000119199, MDP0000119209, MDP0000119223, MDP0000119267,
MDP0000119275, MDP0000119283, MDP0000119341, MDP0000119344, MDP0000119364, MDP0000119385, MDP0000119386, MDP0000119387, MDP0000119406, MDP0000119422, MDP0000119427, MDP0000119431, MDP0000119432, MDP0000119443, MDP0000119480, MDP0000119500, MDP0000119504, MDP0000119506, MDP0000119541, MDP0000119544, MDP0000119550, MDP0000119551, MDP0000119597, MDP0000119604, MDP0000119634,
MDP0000119642, MDP0000119653, MDP0000119662, MDP0000119665, MDP0000119707, MDP0000119725, MDP0000119727, MDP0000119750, MDP0000119754, MDP0000119793, MDP0000119800, MDP0000119811, MDP0000119812, MDP0000119836, MDP0000119846, MDP0000119852, MDP0000119853, MDP0000119856, MDP0000119858, MDP0000119860, MDP0000119861, MDP0000119904, MDP0000119926, MDP0000119941, MDP0000119945,
MDP0000119954, MDP0000119965, MDP0000119967, MDP0000119975, MDP0000120008, MDP0000120022, MDP0000120033, MDP0000120034, MDP0000120038, MDP0000120086, MDP0000120125, MDP0000120147, MDP0000120172, MDP0000120191, MDP0000120204, MDP0000120214, MDP0000120215, MDP0000120271, MDP0000120325, MDP0000120329, MDP0000120337, MDP0000120359, MDP0000120371, MDP0000120387, MDP0000120408,
MDP0000120450, MDP0000120460, MDP0000120462, MDP0000120467, MDP0000120484, MDP0000120490, MDP0000120520, MDP0000120526, MDP0000120536, MDP0000120548, MDP0000120560, MDP0000120572, MDP0000120623, MDP0000120627, MDP0000120643, MDP0000120650, MDP0000120660, MDP0000120732, MDP0000120733, MDP0000120758, MDP0000120760, MDP0000120786, MDP0000120797, MDP0000120802, MDP0000120830,
MDP0000120841, MDP0000120847, MDP0000120913, MDP0000120928, MDP0000120948, MDP0000120977, MDP0000120987, MDP0000120995, MDP0000121035, MDP0000121048, MDP0000121094, MDP0000121166, MDP0000121177, MDP0000121178, MDP0000121185, MDP0000121198, MDP0000121242, MDP0000121243, MDP0000121265, MDP0000121314, MDP0000121345, MDP0000121370, MDP0000121396, MDP0000121454, MDP0000121464,
MDP0000121480, MDP0000121491, MDP0000121493, MDP0000121523, MDP0000121525, MDP0000121526, MDP0000121566, MDP0000121575, MDP0000121583, MDP0000121595, MDP0000121611, MDP0000121624, MDP0000121627, MDP0000121628, MDP0000121646, MDP0000121657, MDP0000121669, MDP0000121764, MDP0000121790, MDP0000121804, MDP0000121806, MDP0000121815, MDP0000121822, MDP0000121837, MDP0000121840,
MDP0000121850, MDP0000121872, MDP0000121874, MDP0000121883, MDP0000121896, MDP0000121898, MDP0000121948, MDP0000121975, MDP0000121977, MDP0000122012, MDP0000122022, MDP0000122039, MDP0000122042, MDP0000122060, MDP0000122086, MDP0000122094, MDP0000122126, MDP0000122199, MDP0000122201, MDP0000122210, MDP0000122235, MDP0000122263, MDP0000122315, MDP0000122321, MDP0000122329,
MDP0000122337, MDP0000122421, MDP0000122433, MDP0000122451, MDP0000122452, MDP0000122458, MDP0000122493, MDP0000122497, MDP0000122515, MDP0000122522, MDP0000122540, MDP0000122544, MDP0000122554, MDP0000122571, MDP0000122611, MDP0000122616, MDP0000122624, MDP0000122708, MDP0000122716, MDP0000122724, MDP0000122729, MDP0000122734, MDP0000122739, MDP0000122740, MDP0000122766,
MDP0000122783, MDP0000122785, MDP0000122821, MDP0000122824, MDP0000122830, MDP0000122904, MDP0000122913, MDP0000122935, MDP0000122958, MDP0000122961, MDP0000122978, MDP0000122993, MDP0000123001, MDP0000123013, MDP0000123024, MDP0000123045, MDP0000123078, MDP0000123104, MDP0000123130, MDP0000123144, MDP0000123174, MDP0000123242, MDP0000123274, MDP0000123287, MDP0000123299,
MDP0000123310, MDP0000123354, MDP0000123361, MDP0000123370, MDP0000123374, MDP0000123399, MDP0000123409, MDP0000123418, MDP0000123429, MDP0000123463, MDP0000123472, MDP0000123544, MDP0000123555, MDP0000123562, MDP0000123566, MDP0000123568, MDP0000123571, MDP0000123573, MDP0000123580, MDP0000123604, MDP0000123621, MDP0000123632, MDP0000123665, MDP0000123667, MDP0000123668,
MDP0000123680, MDP0000123709, MDP0000123768, MDP0000123799, MDP0000123802, MDP0000123817, MDP0000123823, MDP0000123845, MDP0000123888, MDP0000123893, MDP0000123905, MDP0000123919, MDP0000123954, MDP0000123998, MDP0000124015, MDP0000124016, MDP0000124019, MDP0000124047, MDP0000124053, MDP0000124069, MDP0000124089, MDP0000124102, MDP0000124148, MDP0000124152, MDP0000124175,
MDP0000124203, MDP0000124211, MDP0000124233, MDP0000124256, MDP0000124281, MDP0000124354, MDP0000124365, MDP0000124375, MDP0000124406, MDP0000124410, MDP0000124417, MDP0000124428, MDP0000124492, MDP0000124500, MDP0000124536, MDP0000124554, MDP0000124574, MDP0000124576, MDP0000124583, MDP0000124599, MDP0000124617, MDP0000124633, MDP0000124637, MDP0000124666, MDP0000124669,
MDP0000124674, MDP0000124687, MDP0000124708, MDP0000124716, MDP0000124718, MDP0000124742, MDP0000124752, MDP0000124829, MDP0000124866, MDP0000124873, MDP0000124900, MDP0000124920, MDP0000124927, MDP0000124935, MDP0000124947, MDP0000124990, MDP0000125000, MDP0000125038, MDP0000125082, MDP0000125107, MDP0000125112, MDP0000125113, MDP0000125135, MDP0000125141, MDP0000125152,
MDP0000125171, MDP0000125201, MDP0000125205, MDP0000125238, MDP0000125282, MDP0000125296, MDP0000125317, MDP0000125344, MDP0000125401, MDP0000125413, MDP0000125430, MDP0000125452, MDP0000125487, MDP0000125524, MDP0000125594, MDP0000125618, MDP0000125643, MDP0000125650, MDP0000125662, MDP0000125677, MDP0000125683, MDP0000125706, MDP0000125731, MDP0000125742, MDP0000125748,
MDP0000125777, MDP0000125797, MDP0000125814, MDP0000125821, MDP0000125850, MDP0000125860, MDP0000125862, MDP0000125865, MDP0000125870, MDP0000125884, MDP0000125892, MDP0000125971, MDP0000126009, MDP0000126141, MDP0000126158, MDP0000126178, MDP0000126193, MDP0000126204, MDP0000126245, MDP0000126256, MDP0000126263, MDP0000126287, MDP0000126290, MDP0000126298, MDP0000126319,
MDP0000126328, MDP0000126351, MDP0000126384, MDP0000126455, MDP0000126462, MDP0000126467, MDP0000126483, MDP0000126517, MDP0000126530, MDP0000126567, MDP0000126569, MDP0000126570, MDP0000126587, MDP0000126666, MDP0000126680, MDP0000126718, MDP0000126748, MDP0000126770, MDP0000126771, MDP0000126791, MDP0000126804, MDP0000126820, MDP0000126821, MDP0000126842, MDP0000126844,
MDP0000126850, MDP0000126888, MDP0000126939, MDP0000126942, MDP0000126946, MDP0000126962, MDP0000126992, MDP0000127015, MDP0000127025, MDP0000127033, MDP0000127046, MDP0000127077, MDP0000127093, MDP0000127117, MDP0000127261, MDP0000127266, MDP0000127268, MDP0000127282, MDP0000127291, MDP0000127305, MDP0000127321, MDP0000127324, MDP0000127332, MDP0000127365, MDP0000127371,
MDP0000127458, MDP0000127460, MDP0000127498, MDP0000127499, MDP0000127502, MDP0000127521, MDP0000127546, MDP0000127549, MDP0000127563, MDP0000127586, MDP0000127588, MDP0000127590, MDP0000127594, MDP0000127596, MDP0000127623, MDP0000127630, MDP0000127641, MDP0000127647, MDP0000127732, MDP0000127739, MDP0000127750, MDP0000127757, MDP0000127758, MDP0000127771, MDP0000127773,
MDP0000127777, MDP0000127785, MDP0000127798, MDP0000127807, MDP0000127834, MDP0000127856, MDP0000127904, MDP0000127923, MDP0000127976, MDP0000127993, MDP0000128008, MDP0000128052, MDP0000128057, MDP0000128116, MDP0000128118, MDP0000128123, MDP0000128139, MDP0000128177, MDP0000128209, MDP0000128223, MDP0000128231, MDP0000128263, MDP0000128281, MDP0000128295, MDP0000128300,
MDP0000128309, MDP0000128326, MDP0000128352, MDP0000128372, MDP0000128438, MDP0000128446, MDP0000128456, MDP0000128461, MDP0000128463, MDP0000128468, MDP0000128478, MDP0000128517, MDP0000128521, MDP0000128541, MDP0000128566, MDP0000128624, MDP0000128658, MDP0000128693, MDP0000128697, MDP0000128700, MDP0000128715, MDP0000128793, MDP0000128803, MDP0000128818, MDP0000128820,
MDP0000128854, MDP0000128856, MDP0000128861, MDP0000128871, MDP0000128880, MDP0000128887, MDP0000128924, MDP0000128927, MDP0000128931, MDP0000128935, MDP0000128936, MDP0000128941, MDP0000128946, MDP0000128951, MDP0000128964, MDP0000129005, MDP0000129006, MDP0000129011, MDP0000129012, MDP0000129028, MDP0000129053, MDP0000129063, MDP0000129082, MDP0000129126, MDP0000129163,
MDP0000129164, MDP0000129214, MDP0000129220, MDP0000129221, MDP0000129225, MDP0000129235, MDP0000129295, MDP0000129298, MDP0000129310, MDP0000129321, MDP0000129324, MDP0000129333, MDP0000129335, MDP0000129347, MDP0000129357, MDP0000129361, MDP0000129393, MDP0000129394, MDP0000129396, MDP0000129455, MDP0000129456, MDP0000129460, MDP0000129490, MDP0000129494, MDP0000129506,
MDP0000129532, MDP0000129565, MDP0000129578, MDP0000129617, MDP0000129641, MDP0000129661, MDP0000129664, MDP0000129750, MDP0000129765, MDP0000129787, MDP0000129791, MDP0000129796, MDP0000129809, MDP0000129882, MDP0000129913, MDP0000129926, MDP0000129942, MDP0000129954, MDP0000129965, MDP0000130002, MDP0000130010, MDP0000130014, MDP0000130016, MDP0000130026, MDP0000130030,
MDP0000130057, MDP0000130090, MDP0000130111, MDP0000130133, MDP0000130173, MDP0000130183, MDP0000130210, MDP0000130212, MDP0000130226, MDP0000130252, MDP0000130319, MDP0000130342, MDP0000130345, MDP0000130352, MDP0000130368, MDP0000130369, MDP0000130370, MDP0000130373, MDP0000130381, MDP0000130394, MDP0000130400, MDP0000130420, MDP0000130422, MDP0000130442, MDP0000130487,
MDP0000130493, MDP0000130524, MDP0000130529, MDP0000130534, MDP0000130539, MDP0000130579, MDP0000130642, MDP0000130654, MDP0000130657, MDP0000130659, MDP0000130670, MDP0000130684, MDP0000130706, MDP0000130716, MDP0000130747, MDP0000130749, MDP0000130760, MDP0000130769, MDP0000130792, MDP0000130803, MDP0000130804, MDP0000130813, MDP0000130825, MDP0000130849, MDP0000130865,
MDP0000130874, MDP0000130878, MDP0000130884, MDP0000130885, MDP0000130931, MDP0000130932, MDP0000130934, MDP0000130966, MDP0000130967, MDP0000130970, MDP0000130982, MDP0000130989, MDP0000131012, MDP0000131013, MDP0000131032, MDP0000131033, MDP0000131039, MDP0000131079, MDP0000131094, MDP0000131104, MDP0000131151, MDP0000131155, MDP0000131161, MDP0000131168, MDP0000131267,
MDP0000131279, MDP0000131296, MDP0000131308, MDP0000131323, MDP0000131344, MDP0000131368, MDP0000131371, MDP0000131379, MDP0000131397, MDP0000131408, MDP0000131454, MDP0000131486, MDP0000131491, MDP0000131496, MDP0000131502, MDP0000131531, MDP0000131537, MDP0000131550, MDP0000131570, MDP0000131572, MDP0000131577, MDP0000131597, MDP0000131637, MDP0000131645, MDP0000131656,
MDP0000131675, MDP0000131695, MDP0000131706, MDP0000131710, MDP0000131724, MDP0000131727, MDP0000131730, MDP0000131749, MDP0000131759, MDP0000131763, MDP0000131797, MDP0000131803, MDP0000131873, MDP0000131899, MDP0000131913, MDP0000131917, MDP0000131947, MDP0000131949, MDP0000131953, MDP0000131979, MDP0000131980, MDP0000132034, MDP0000132040, MDP0000132070, MDP0000132140,
MDP0000132157, MDP0000132162, MDP0000132214, MDP0000132235, MDP0000132257, MDP0000132263, MDP0000132294, MDP0000132329, MDP0000132346, MDP0000132420, MDP0000132426, MDP0000132436, MDP0000132437, MDP0000132440, MDP0000132451, MDP0000132456, MDP0000132491, MDP0000132492, MDP0000132498, MDP0000132521, MDP0000132535, MDP0000132548, MDP0000132550, MDP0000132557, MDP0000132583,
MDP0000132598, MDP0000132608, MDP0000132630, MDP0000132639, MDP0000132654, MDP0000132684, MDP0000132692, MDP0000132695, MDP0000132698, MDP0000132723, MDP0000132736, MDP0000132788, MDP0000132789, MDP0000132832, MDP0000132843, MDP0000132855, MDP0000132870, MDP0000132885, MDP0000132914, MDP0000132919, MDP0000132973, MDP0000132990, MDP0000133028, MDP0000133120, MDP0000133156,
MDP0000133164, MDP0000133188, MDP0000133202, MDP0000133226, MDP0000133228, MDP0000133239, MDP0000133327, MDP0000133347, MDP0000133428, MDP0000133444, MDP0000133469, MDP0000133504, MDP0000133507, MDP0000133510, MDP0000133526, MDP0000133527, MDP0000133528, MDP0000133529, MDP0000133546, MDP0000133612, MDP0000133622, MDP0000133633, MDP0000133673, MDP0000133680, MDP0000133698,
MDP0000133715, MDP0000133719, MDP0000133735, MDP0000133742, MDP0000133765, MDP0000133779, MDP0000133817, MDP0000133823, MDP0000133840, MDP0000133851, MDP0000133854, MDP0000133911, MDP0000133918, MDP0000133920, MDP0000133945, MDP0000134002, MDP0000134027, MDP0000134105, MDP0000134135, MDP0000134162, MDP0000134163, MDP0000134174, MDP0000134203, MDP0000134250, MDP0000134319,
MDP0000134320, MDP0000134341, MDP0000134342, MDP0000134343, MDP0000134352, MDP0000134379, MDP0000134397, MDP0000134418, MDP0000134422, MDP0000134434, MDP0000134441, MDP0000134454, MDP0000134468, MDP0000134485, MDP0000134505, MDP0000134506, MDP0000134513, MDP0000134565, MDP0000134566, MDP0000134583, MDP0000134594, MDP0000134596, MDP0000134603, MDP0000134619, MDP0000134646,
MDP0000134649, MDP0000134652, MDP0000134658, MDP0000134666, MDP0000134667, MDP0000134679, MDP0000134680, MDP0000134703, MDP0000134728, MDP0000134730, MDP0000134732, MDP0000134734, MDP0000134742, MDP0000134747, MDP0000134760, MDP0000134764, MDP0000134766, MDP0000134824, MDP0000134833, MDP0000134874, MDP0000134879, MDP0000134891, MDP0000134899, MDP0000134901, MDP0000134918,
MDP0000134927, MDP0000134936, MDP0000134947, MDP0000135007, MDP0000135025, MDP0000135041, MDP0000135047, MDP0000135062, MDP0000135063, MDP0000135067, MDP0000135068, MDP0000135096, MDP0000135108, MDP0000135121, MDP0000135149, MDP0000135159, MDP0000135168, MDP0000135191, MDP0000135196, MDP0000135207, MDP0000135244, MDP0000135256, MDP0000135282, MDP0000135287, MDP0000135301,
MDP0000135303, MDP0000135305, MDP0000135365, MDP0000135366, MDP0000135386, MDP0000135392, MDP0000135427, MDP0000135436, MDP0000135450, MDP0000135455, MDP0000135471, MDP0000135472, MDP0000135482, MDP0000135530, MDP0000135538, MDP0000135540, MDP0000135563, MDP0000135566, MDP0000135572, MDP0000135594, MDP0000135597, MDP0000135609, MDP0000135662, MDP0000135665, MDP0000135668,
MDP0000135672, MDP0000135675, MDP0000135680, MDP0000135721, MDP0000135723, MDP0000135762, MDP0000135786, MDP0000135787, MDP0000135806, MDP0000135807, MDP0000135831, MDP0000135860, MDP0000135936, MDP0000135937, MDP0000135954, MDP0000135966, MDP0000135968, MDP0000135971, MDP0000135974, MDP0000135985, MDP0000136009, MDP0000136030, MDP0000136031, MDP0000136032, MDP0000136052,
MDP0000136076, MDP0000136090, MDP0000136104, MDP0000136124, MDP0000136132, MDP0000136140, MDP0000136148, MDP0000136208, MDP0000136227, MDP0000136272, MDP0000136295, MDP0000136330, MDP0000136340, MDP0000136345, MDP0000136380, MDP0000136398, MDP0000136429, MDP0000136479, MDP0000136491, MDP0000136498, MDP0000136500, MDP0000136501, MDP0000136514, MDP0000136517, MDP0000136541,
MDP0000136601, MDP0000136611, MDP0000136624, MDP0000136642, MDP0000136645, MDP0000136653, MDP0000136654, MDP0000136662, MDP0000136685, MDP0000136686, MDP0000136698, MDP0000136699, MDP0000136701, MDP0000136727, MDP0000136728, MDP0000136760, MDP0000136792, MDP0000136803, MDP0000136805, MDP0000136836, MDP0000136839, MDP0000136902, MDP0000136916, MDP0000136937, MDP0000136940,
MDP0000136977, MDP0000136989, MDP0000137043, MDP0000137085, MDP0000137117, MDP0000137142, MDP0000137170, MDP0000137179, MDP0000137195, MDP0000137206, MDP0000137221, MDP0000137231, MDP0000137266, MDP0000137283, MDP0000137301, MDP0000137325, MDP0000137341, MDP0000137344, MDP0000137364, MDP0000137366, MDP0000137383, MDP0000137399, MDP0000137423, MDP0000137428, MDP0000137434,
MDP0000137440, MDP0000137447, MDP0000137468, MDP0000137540, MDP0000137556, MDP0000137567, MDP0000137579, MDP0000137620, MDP0000137627, MDP0000137638, MDP0000137655, MDP0000137672, MDP0000137678, MDP0000137686, MDP0000137740, MDP0000137752, MDP0000137785, MDP0000137801, MDP0000137803, MDP0000137816, MDP0000137841, MDP0000137854, MDP0000137858, MDP0000137888, MDP0000137911,
MDP0000137919, MDP0000137944, MDP0000137948, MDP0000137972, MDP0000137991, MDP0000137993, MDP0000137999, MDP0000138004, MDP0000138032, MDP0000138034, MDP0000138035, MDP0000138039, MDP0000138057, MDP0000138059, MDP0000138065, MDP0000138071, MDP0000138076, MDP0000138081, MDP0000138123, MDP0000138151, MDP0000138157, MDP0000138163, MDP0000138204, MDP0000138218, MDP0000138221,
MDP0000138232, MDP0000138246, MDP0000138248, MDP0000138257, MDP0000138275, MDP0000138284, MDP0000138291, MDP0000138293, MDP0000138306, MDP0000138307, MDP0000138356, MDP0000138367, MDP0000138436, MDP0000138444, MDP0000138447, MDP0000138462, MDP0000138466, MDP0000138467, MDP0000138486, MDP0000138487, MDP0000138489, MDP0000138501, MDP0000138502, MDP0000138552, MDP0000138568,
MDP0000138594, MDP0000138600, MDP0000138612, MDP0000138636, MDP0000138655, MDP0000138661, MDP0000138669, MDP0000138684, MDP0000138698, MDP0000138715, MDP0000138717, MDP0000138729, MDP0000138753, MDP0000138757, MDP0000138785, MDP0000138792, MDP0000138833, MDP0000138853, MDP0000138860, MDP0000138874, MDP0000138890, MDP0000138891, MDP0000138937, MDP0000138960, MDP0000138963,
MDP0000138993, MDP0000139019, MDP0000139021, MDP0000139052, MDP0000139058, MDP0000139075, MDP0000139102, MDP0000139112, MDP0000139113, MDP0000139148, MDP0000139181, MDP0000139206, MDP0000139211, MDP0000139227, MDP0000139228, MDP0000139230, MDP0000139235, MDP0000139270, MDP0000139304, MDP0000139345, MDP0000139386, MDP0000139392, MDP0000139404, MDP0000139433, MDP0000139453,
MDP0000139530, MDP0000139551, MDP0000139585, MDP0000139602, MDP0000139629, MDP0000139637, MDP0000139684, MDP0000139687, MDP0000139709, MDP0000139720, MDP0000139731, MDP0000139736, MDP0000139738, MDP0000139755, MDP0000139795, MDP0000139805, MDP0000139843, MDP0000139968, MDP0000139989, MDP0000139990, MDP0000139991, MDP0000139992, MDP0000140019, MDP0000140046, MDP0000140067,
MDP0000140106, MDP0000140112, MDP0000140141, MDP0000140150, MDP0000140151, MDP0000140157, MDP0000140166, MDP0000140177, MDP0000140178, MDP0000140187, MDP0000140221, MDP0000140233, MDP0000140237, MDP0000140259, MDP0000140263, MDP0000140282, MDP0000140291, MDP0000140294, MDP0000140305, MDP0000140313, MDP0000140330, MDP0000140336, MDP0000140341, MDP0000140352, MDP0000140386,
MDP0000140444, MDP0000140466, MDP0000140520, MDP0000140521, MDP0000140525, MDP0000140578, MDP0000140589, MDP0000140633, MDP0000140641, MDP0000140733, MDP0000140746, MDP0000140798, MDP0000140803, MDP0000140818, MDP0000140878, MDP0000140907, MDP0000140920, MDP0000140963, MDP0000140980, MDP0000140993, MDP0000140994, MDP0000141008, MDP0000141069, MDP0000141076, MDP0000141115,
MDP0000141121, MDP0000141136, MDP0000141160, MDP0000141164, MDP0000141262, MDP0000141283, MDP0000141326, MDP0000141329, MDP0000141372, MDP0000141380, MDP0000141408, MDP0000141429, MDP0000141461, MDP0000141463, MDP0000141470, MDP0000141481, MDP0000141494, MDP0000141505, MDP0000141531, MDP0000141544, MDP0000141605, MDP0000141611, MDP0000141635, MDP0000141653, MDP0000141663,
MDP0000141678, MDP0000141691, MDP0000141727, MDP0000141731, MDP0000141773, MDP0000141774, MDP0000141786, MDP0000141807, MDP0000141814, MDP0000141837, MDP0000141863, MDP0000141892, MDP0000141916, MDP0000141947, MDP0000141986, MDP0000142022, MDP0000142037, MDP0000142045, MDP0000142076, MDP0000142079, MDP0000142080, MDP0000142084, MDP0000142091, MDP0000142098, MDP0000142142,
MDP0000142188, MDP0000142193, MDP0000142206, MDP0000142241, MDP0000142242, MDP0000142296, MDP0000142348, MDP0000142356, MDP0000142398, MDP0000142403, MDP0000142456, MDP0000142490, MDP0000142541, MDP0000142574, MDP0000142664, MDP0000142665, MDP0000142667, MDP0000142679, MDP0000142682, MDP0000142687, MDP0000142734, MDP0000142785, MDP0000142786, MDP0000142804, MDP0000142814,
MDP0000142826, MDP0000142893, MDP0000142895, MDP0000142957, MDP0000143004, MDP0000143005, MDP0000143009, MDP0000143011, MDP0000143053, MDP0000143078, MDP0000143092, MDP0000143112, MDP0000143163, MDP0000143173, MDP0000143208, MDP0000143220, MDP0000143276, MDP0000143330, MDP0000143357, MDP0000143365, MDP0000143379, MDP0000143393, MDP0000143415, MDP0000143447, MDP0000143458,
MDP0000143488, MDP0000143498, MDP0000143505, MDP0000143517, MDP0000143524, MDP0000143528, MDP0000143531, MDP0000143560, MDP0000143570, MDP0000143585, MDP0000143596, MDP0000143617, MDP0000143629, MDP0000143633, MDP0000143639, MDP0000143677, MDP0000143705, MDP0000143742, MDP0000143745, MDP0000143749, MDP0000143831, MDP0000143841, MDP0000143909, MDP0000143910, MDP0000143951,
MDP0000143962, MDP0000144016, MDP0000144023, MDP0000144081, MDP0000144084, MDP0000144113, MDP0000144134, MDP0000144137, MDP0000144170, MDP0000144186, MDP0000144202, MDP0000144203, MDP0000144205, MDP0000144208, MDP0000144247, MDP0000144252, MDP0000144259, MDP0000144306, MDP0000144320, MDP0000144348, MDP0000144357, MDP0000144421, MDP0000144448, MDP0000144477, MDP0000144481,
MDP0000144482, MDP0000144513, MDP0000144523, MDP0000144525, MDP0000144532, MDP0000144543, MDP0000144548, MDP0000144551, MDP0000144561, MDP0000144573, MDP0000144583, MDP0000144618, MDP0000144622, MDP0000144694, MDP0000144697, MDP0000144712, MDP0000144744, MDP0000144747, MDP0000144765, MDP0000144776, MDP0000144846, MDP0000144922, MDP0000144997, MDP0000145004, MDP0000145007,
MDP0000145017, MDP0000145032, MDP0000145045, MDP0000145072, MDP0000145100, MDP0000145104, MDP0000145144, MDP0000145172, MDP0000145183, MDP0000145198, MDP0000145314, MDP0000145321, MDP0000145322, MDP0000145323, MDP0000145344, MDP0000145401, MDP0000145407, MDP0000145433, MDP0000145449, MDP0000145463, MDP0000145511, MDP0000145512, MDP0000145525, MDP0000145554, MDP0000145572,
MDP0000145582, MDP0000145637, MDP0000145669, MDP0000145676, MDP0000145724, MDP0000145760, MDP0000145761, MDP0000145763, MDP0000145780, MDP0000145787, MDP0000145790, MDP0000145820, MDP0000145827, MDP0000145843, MDP0000145846, MDP0000145858, MDP0000145879, MDP0000145881, MDP0000145885, MDP0000145906, MDP0000145943, MDP0000145960, MDP0000145972, MDP0000145990, MDP0000145993,
MDP0000145995, MDP0000145996, MDP0000146003, MDP0000146015, MDP0000146027, MDP0000146033, MDP0000146047, MDP0000146054, MDP0000146069, MDP0000146073, MDP0000146076, MDP0000146088, MDP0000146108, MDP0000146129, MDP0000146133, MDP0000146240, MDP0000146309, MDP0000146312, MDP0000146317, MDP0000146361, MDP0000146390, MDP0000146396, MDP0000146411, MDP0000146412, MDP0000146449,
MDP0000146509, MDP0000146511, MDP0000146514, MDP0000146555, MDP0000146571, MDP0000146594, MDP0000146598, MDP0000146606, MDP0000146645, MDP0000146653, MDP0000146671, MDP0000146673, MDP0000146675, MDP0000146680, MDP0000146703, MDP0000146718, MDP0000146745, MDP0000146764, MDP0000146787, MDP0000146791, MDP0000146797, MDP0000146799, MDP0000146811, MDP0000146825, MDP0000146837,
MDP0000146852, MDP0000146863, MDP0000146893, MDP0000146894, MDP0000146914, MDP0000146926, MDP0000146944, MDP0000146967, MDP0000146976, MDP0000146977, MDP0000146992, MDP0000147009, MDP0000147030, MDP0000147034, MDP0000147052, MDP0000147066, MDP0000147123, MDP0000147137, MDP0000147171, MDP0000147176, MDP0000147181, MDP0000147194, MDP0000147200, MDP0000147232, MDP0000147238,
MDP0000147248, MDP0000147250, MDP0000147260, MDP0000147266, MDP0000147294, MDP0000147375, MDP0000147415, MDP0000147419, MDP0000147468, MDP0000147470, MDP0000147523, MDP0000147542, MDP0000147563, MDP0000147571, MDP0000147667, MDP0000147669, MDP0000147673, MDP0000147698, MDP0000147719, MDP0000147736, MDP0000147740, MDP0000147794, MDP0000147796, MDP0000147813, MDP0000147837,
MDP0000147846, MDP0000147858, MDP0000147875, MDP0000147902, MDP0000147906, MDP0000147938, MDP0000147939, MDP0000148050, MDP0000148052, MDP0000148077, MDP0000148104, MDP0000148135, MDP0000148156, MDP0000148178, MDP0000148186, MDP0000148187, MDP0000148196, MDP0000148212, MDP0000148221, MDP0000148249, MDP0000148283, MDP0000148312, MDP0000148325, MDP0000148366, MDP0000148376,
MDP0000148377, MDP0000148399, MDP0000148414, MDP0000148457, MDP0000148467, MDP0000148500, MDP0000148531, MDP0000148535, MDP0000148586, MDP0000148626, MDP0000148645, MDP0000148722, MDP0000148752, MDP0000148788, MDP0000148832, MDP0000148839, MDP0000148869, MDP0000148927, MDP0000148940, MDP0000148952, MDP0000148978, MDP0000149008, MDP0000149018, MDP0000149039, MDP0000149042,
MDP0000149054, MDP0000149059, MDP0000149064, MDP0000149078, MDP0000149101, MDP0000149102, MDP0000149121, MDP0000149154, MDP0000149162, MDP0000149168, MDP0000149176, MDP0000149190, MDP0000149205, MDP0000149216, MDP0000149218, MDP0000149222, MDP0000149241, MDP0000149247, MDP0000149250, MDP0000149254, MDP0000149290, MDP0000149320, MDP0000149352, MDP0000149371, MDP0000149372,
MDP0000149416, MDP0000149417, MDP0000149453, MDP0000149474, MDP0000149478, MDP0000149485, MDP0000149486, MDP0000149527, MDP0000149531, MDP0000149551, MDP0000149577, MDP0000149607, MDP0000149623, MDP0000149676, MDP0000149680, MDP0000149682, MDP0000149686, MDP0000149711, MDP0000149745, MDP0000149801, MDP0000149829, MDP0000149834, MDP0000149835, MDP0000149841, MDP0000149867,
MDP0000149881, MDP0000149922, MDP0000149943, MDP0000150006, MDP0000150027, MDP0000150033, MDP0000150049, MDP0000150052, MDP0000150055, MDP0000150068, MDP0000150081, MDP0000150088, MDP0000150094, MDP0000150153, MDP0000150157, MDP0000150162, MDP0000150245, MDP0000150305, MDP0000150310, MDP0000150328, MDP0000150340, MDP0000150368, MDP0000150371, MDP0000150374, MDP0000150399,
MDP0000150480, MDP0000150483, MDP0000150489, MDP0000150490, MDP0000150501, MDP0000150520, MDP0000150532, MDP0000150593, MDP0000150610, MDP0000150639, MDP0000150650, MDP0000150662, MDP0000150721, MDP0000150727, MDP0000150731, MDP0000150739, MDP0000150749, MDP0000150783, MDP0000150786, MDP0000150795, MDP0000150801, MDP0000150841, MDP0000150863, MDP0000150871, MDP0000150877,
MDP0000150952, MDP0000150958, MDP0000150959, MDP0000151003, MDP0000151008, MDP0000151118, MDP0000151122, MDP0000151128, MDP0000151144, MDP0000151150, MDP0000151185, MDP0000151190, MDP0000151227, MDP0000151238, MDP0000151248, MDP0000151267, MDP0000151273, MDP0000151289, MDP0000151294, MDP0000151311, MDP0000151322, MDP0000151330, MDP0000151351, MDP0000151362, MDP0000151375,
MDP0000151379, MDP0000151393, MDP0000151428, MDP0000151434, MDP0000151457, MDP0000151461, MDP0000151471, MDP0000151481, MDP0000151484, MDP0000151496, MDP0000151563, MDP0000151578, MDP0000151581, MDP0000151582, MDP0000151595, MDP0000151596, MDP0000151604, MDP0000151618, MDP0000151623, MDP0000151626, MDP0000151630, MDP0000151679, MDP0000151714, MDP0000151748, MDP0000151783,
MDP0000151784, MDP0000151800, MDP0000151814, MDP0000151829, MDP0000151862, MDP0000151871, MDP0000151881, MDP0000151904, MDP0000151925, MDP0000151934, MDP0000151939, MDP0000151947, MDP0000151952, MDP0000152025, MDP0000152049, MDP0000152076, MDP0000152094, MDP0000152128, MDP0000152152, MDP0000152179, MDP0000152230, MDP0000152232, MDP0000152286, MDP0000152287, MDP0000152330,
MDP0000152340, MDP0000152342, MDP0000152343, MDP0000152359, MDP0000152377, MDP0000152414, MDP0000152438, MDP0000152456, MDP0000152490, MDP0000152497, MDP0000152511, MDP0000152513, MDP0000152514, MDP0000152550, MDP0000152551, MDP0000152560, MDP0000152561, MDP0000152563, MDP0000152574, MDP0000152629, MDP0000152638, MDP0000152639, MDP0000152684, MDP0000152700, MDP0000152705,
MDP0000152708, MDP0000152771, MDP0000152782, MDP0000152800, MDP0000152807, MDP0000152817, MDP0000152827, MDP0000152854, MDP0000152866, MDP0000152938, MDP0000152953, MDP0000153001, MDP0000153018, MDP0000153023, MDP0000153029, MDP0000153037, MDP0000153044, MDP0000153050, MDP0000153055, MDP0000153077, MDP0000153127, MDP0000153155, MDP0000153195, MDP0000153203, MDP0000153205

Regulon: MDP0000321222 targets
